Organism: Beta vulgaris
Source: MapMan bin assignment (PLAZA 5.0)

Genes assigned to this bin (2):
- EL10Ac4g08306
- EL10Ac4g08541

MapMan bin: External stimuli response > temperature > cold response > cold-responsive protein kinase (CRPK)
Identifier: 26.4.3.3
Parent bin: External stimuli response > temperature > cold response
